Organism: Domibacillus aminovorans. Proteins placed by automatic annotation (unreviewed entries).

Member: tRNA (guanine(46)-N(7))-methyltransferase (EC 2.1.1.33). Genes: trmB (AWH49_07960, A0A177L9Z8)
  guanosine(46) in tRNA + S-adenosyl-L-methionine = N(7)-methylguanosine(46) in tRNA + S-adenosyl-L-homocysteine [RHEA:42708]

Pathway: N(7)-methylguanine-tRNA biosynthesis (trna modification) in Domibacillus aminovorans.
